MapMan bin: Protein homeostasis > proteolysis > metallopeptidase activities > M10-class metalloprotease (Matrixin)
Species: Olea europaea
Database: MapMan bin assignment (PLAZA 5.0)
Identifier: 19.4.5.3
Parent bin: Protein homeostasis > proteolysis > metallopeptidase activities

Genes assigned to this bin (13):
- Oeu063206.1
- Oeu029211.1
- Oeu032411.1
- Oeu032412.1
- Oeu050235.1
- Oeu002333.1
- Oeu039495.1
- Oeu017595.1
- Oeu061007.1
- Oeu011511.1
- Oeu040206.1
- Oeu034135.1
- Oeu019835.1
